Organism: Oryza sativa ssp. japonica
Source: MapMan bin assignment (PLAZA 5.0)

Subgroup 1 (61):
- LOC4339653 (common plant regulatory factor 1)
- LOC4339158 (ABSCISIC ACID-INSENSITIVE 5-like protein 2)
- LOC4339196 (uncharacterized LOC4339196)
- OsbZIP16
- LOC4329583 (basic leucine zipper 34)
- LOC4349849 (transcription factor VIP1)
- LOC4327590 (ABSCISIC ACID-INSENSITIVE 5-like protein 2)
- LOC4342706 (DNA-binding protein EMBP-1)
- LOC107276775 (light-inducible protein CPRF2)
- LOC4347578 (transcription factor RF2a-like)
- LOC9272516 (ocs element-binding factor 1)
- LOC4332761 (transcription factor RF2b-like)
- LOC9266154 (ABSCISIC ACID-INSENSITIVE 5-like protein 2)
- LOC4332201
- LOC4325078
- LOC4328662 (transcription factor HY5)
- LOC4344334 (ABSCISIC ACID-INSENSITIVE 5-like protein 3)
- LOC4327165 (common plant regulatory factor 1)
- LOC4337699 (ocs element-binding factor 1)
- LOC4347354 (basic leucine zipper 8)
- Os08g0472000
- LOC4349815 (uncharacterized LOC4349815)
- LOC4325139 (basic leucine zipper 6-like)
- LOC4326871 (ocs element-binding factor 1)
- LOC4350088 (uncharacterized protein At4g06598)
- LOC4341554
- BZIP39
- LOC4351714 (uncharacterized protein At4g06598)
- LOC4340462
- LOC4331270 (protein FD)
- LOC4325565 (basic leucine zipper 2-like)
- LOC107275625 (basic leucine zipper 8)
- LOC4344086
- LOC4334424
- LOC4330838
- LOC4341753
- LOC4349212
- OsbZIP57
- LOC4328469
- LOC4342096 (ABSCISIC ACID-INSENSITIVE 5-like protein 2)
- LOC9272719 (protein ABSCISIC ACID-INSENSITIVE 5)
- LOC107277499 (ABSCISIC ACID-INSENSITIVE 5-like protein 2)
- LOC4342570
- LOC4351576 (transcription factor VIP1)
- LOC4328173 (transcription factor HBP-1a)
- LOC107278258 (uncharacterized LOC107278258)
- LOC4345889
- LOC4338907
- LOC4328963
- LOC4347257
- LOC9271661 (G-box-binding factor 1)
- LOC9272521 (ABSCISIC ACID-INSENSITIVE 5-like protein 2)
- LOC4346672
- Os06g0626950
- LOC4342078 (basic leucine zipper 19)
- LOC107275813
- LOC4334255 (ocs element-binding factor 1)
- LOC4328205
- LOC4346208
- LOC4331479
- LOC4325061

Subgroup 2 (3):
- LOC4324059 (protein DELAY OF GERMINATION 1)
- LOC4339595 (protein DOG1-like 3)
- LOC4323914 (protein DOG1-like 4)

Subgroup 3 (3):
LOC4327123, LOC4328662, LOC9268301

TGA activity (20):
- LOC107276263 (transcription factor TGAL1-like)
- LOC4325063 (transcription factor LG2-like)
- LOC4325758 (BTB/POZ domain and ankyrin repeat-containing protein NPR5-like)
- LOC4326907 (transcription factor TGA2.3-like)
- LOC4328605 (transcription factor TGAL9-like)
- LOC4338933 (transcription factor TGAL5-like)
- LOC4340708 (transcription factor TGAL3-like)
- LOC4341530 (transcription factor TGAL8-like)
- LOC4344349 (transcription factor TGA2.1-like)
- LOC4346610 (transcription factor TGAL7-like)
- LOC4347436 (transcription factor TGA2)
- LOC4349742 (BTB/POZ domain and ankyrin repeat-containing protein NH5.1-like)
- LOC4351457 (BTB/POZ domain and ankyrin repeat-containing protein NH5.2-like)
- LOC4351527 (transcription factor TGAL11-like)
- LOC9266109 (transcription factor TGAL1-like)
- LOC9271290 (transcription factor TGAL10-like)
- Os01g0882200
- Os10g0566200
- TGA2.2 (transcription factor TGA2.2-like)
- TGAL4 (transcription factor TGAL4-like)

MapMan bin: RNA biosynthesis > transcriptional regulation > bZIP  transcription factor superfamily
Identifier: 15.5.4
Parent bin: RNA biosynthesis > transcriptional regulation
Child terms with annotated genes: RNA biosynthesis > transcriptional regulation > bZIP  transcription factor superfamily > transcription factor (bZIP) (61); RNA biosynthesis > transcriptional regulation > bZIP  transcription factor superfamily > transcription factor (DOG) (3); RNA biosynthesis > transcriptional regulation > bZIP  transcription factor superfamily > transcription factor (HY5) (3); RNA biosynthesis > transcriptional regulation > bZIP  transcription factor superfamily > TGA transcription factor activity (20)
